Reactions with no subsystem in unclassified Catabacter (metagenomic species pangenome msp_0348) (part 2 of 2)
Subsystem of Gut microbiome atlas model msp_0348, a genome-scale metabolic model of unclassified Catabacter (metagenomic species pangenome msp_0348). It holds 403 reactions.

201. ATP:L-methione S-adenosyltransferase (rxn03264), EC 2.5.1.6
   H2O + ATP + Selenomethionine <=> Phosphate + PPi + Se-Adenosylselenomethionine  (cytosol)

202. rxn03282, EC 1.1.1.1
   NAD + 5beta-Cholestane-3alpha,7alpha,26-triol <=> NADH + H+ + 3alpha,7alpha-Dihydroxy-5beta-cholestan-26-al  (cytosol)

203. 3alpha,7alpha-Dihydroxy-5beta-cholestan-26-al:NAD+ oxidoreductase (rxn03106), EC 1.2.1.3
   H2O + NAD + 3alpha,7alpha-Dihydroxy-5beta-cholestan-26-al => NADH + 2 H+ + 3alpha,7alpha-Dihydroxy-5beta-cholestanate  (cytosol)

204. ATP:adenylylsulfate 3'-phosphotransferase (rxn03372), EC 2.7.1.25
   ATP + Adenylylselenate <=> ADP + H+ + 3'-Phosphoadenylylselenate  (cytosol)

205. Selenocystathionine Lysteine-lyase (deaminating) (rxn03374), EC 4.4.1.1
   H2O + Selenocystathionine <=> NH3 + 2-Oxobutyrate + Selenocysteine  (cytosol)

206. Bilirubin beta-diglucuronide glucuronosohydrolase (rxn03387), EC 3.2.1.31
   2 H2O + 4 H+ + Bilirubin-bisglucuronoside => 2 Glucuronate + D-Urobilinogen  (cytosol)

207. Bilirubin beta-diglucuronide glucuronosohydrolase (rxn11641), EC 1.-.-.-, 3.2.1.31
   2 H2O + 6 H+ + Bilirubin-bisglucuronoside + Donor <=> 2 Glucuronate + D-Urobilinogen + Oxidized donor  (cytosol)

208. donor:hydrogen-peroxide oxidoreductase (rxn06406), EC 1.11.1.7, 1.11.1.16
   H2O2 + Donor <=> 2 H2O + Oxidized donor  (cytosol)

209. Undecaprenyl-diphospho-N-acetylmuramoyl-(N-acetylglucosamine)- (rxn03409), EC 6.3.1.2
   ATP + NH3 + Undecaprenyl-diphospho-N-acetylmuramoyl--N-acetylglucosamine-L-ala-D-glu-meso-2-6-diaminopimeloyl-D-ala-D-ala => ADP + Phosphate + H+ + Undecaprenyl-diphospho-N-acetylmuramoyl-(N-acetylglucosamine)-L-alanyl-D-glutaminyl-meso-2,6-diaminopimeloyl-D-alanyl-D-alanine  (cytosol)

210. Gal-beta1->3GalNAc-beta1->4Gal-beta1->4Glc-beta1->1'Cer (rxn03462), EC 3.2.1.23
   H2O + GA1 => Galactose + GA2  (cytosol)

211. beta-D-Galactosyl-1,4-beta-D-glucosylceramide (rxn02495), EC 3.2.1.52
   H2O + GA2 => N-Acetyl-D-chondrosamine + LacCer  (cytosol)

212. Acylneuraminyl hydrolase (rxn03465), EC 3.2.1.18
   H2O + GQ1 => Neu5Ac + GT1b  (cytosol)

213. rxn03467, EC 3.2.1.18
   H2O + GT1b => Neu5Ac + GD1b  (cytosol)

214. rxn03548, EC 1.1.1.1
   trans-3-Chloro-2-propene-1-ol => 2 H+ + 3-Chloroallyl aldehyde  (cytosol)

215. ADPglucose:sn-glycerol-3-phosphate 2-beta-D-glucosyltransferase (rxn03553), EC 1.2.1.3
   H2O + 3-Chloroallyl aldehyde => 3 H+ + cis-3-Chloroacrylic acid  (cytosol)

216. rxn03549, EC 1.1.1.1
   cis-3-Chloro-2-propene-1-ol => 2 H+ + 3-Chloroallyl aldehyde  (cytosol)

217. 2-Hydroxy-5-methyl-cis,cis-muconic semialdehyde formylhydrolase (rxn03608), EC 3.7.1.9
   H2O + 2-Hydroxy-5-methyl-cis,cis-muconic semialdehyde => Formate + H+ + 2-Oxohex-trans-4-enoate  (cytosol)

218. Formyl-L-methionyl peptide amidohydrolase (rxn06947), EC 3.5.1.88
   H2O + Formyl-L-methionyl peptide <=> Formate + H+ + Methionyl peptide  (cytosol)

219. trans-hexaprenyltranstransferase (rxn03891), EC 2.5.1.30
   Isopentenyldiphosphate + all-trans-Hexaprenyl diphosphate => PPi + all-trans-Heptaprenyl diphosphate  (cytosol)

220. (R)-2-Hydroxyacid:NADP+ oxidoreductase (rxn03964), EC 1.1.1.272
   NADP + (S)-3-Sulfolactate <=> NADPH + H+ + 3-Sulfopyruvate  (cytosol)

221. S-adenosyl-L-methionine:(E)-prop-1-ene-1,2,3-tricarboxylate (rxn04016), EC 2.1.1.144
   S-Adenosyl-L-methionine + trans-Aconitate => S-Adenosyl-homocysteine + (E)-3-(Methoxycarbonyl)pent-2-enedioate  (cytosol)

222. ferreirin:NADP+ oxidoreductase (rxn04418), EC 1.3.1.45
   NADPH + H+ + Dehydroferreirin <=> NADP + Ferreirin  (cytosol)

223. L-iditol:NAD+ 2-oxidoreductase (rxn04943), EC 1.1.1.14
   NADH + H+ + L-Sorbose => NAD + L-Iditol  (cytosol)

224. di-trans,poly-cis-decaprenyl-diphosphate:isopentenyl-diphosphate (rxn05030), EC 2.5.1.31
   Isopentenyldiphosphate + all trans Decaprenyl diphosphate => PPi + Bactoprenyl diphosphate  (cytosol)

225. murein polymerizing transglycosylase 2 (three linked units) (rxn08958)
   Undecaprenyl-diphospho-N-acetylmuramoyl--N-acetylglucosamine-L-ala-D-glu-meso-2-6-diaminopimeloyl-D-ala-D-ala + two linked disacharide pentapeptide murein units (uncrosslinked, middle of chain) <=> Bactoprenyl diphosphate + three linked disacharide pentapeptide murein units (uncrosslinked, middle of chain)  (cytosol)

226. murein crosslinking transpeptidase 1A:(A2pm->D-ala) (periplasm) (rxn08889)
   three linked disacharide pentapeptide murein units (uncrosslinked, middle of chain) <=> 2 D-Alanine + three disacharide linked murein units (pentapeptide crosslinked tetrapeptide (A2pm->D-ala) tetrapeptide corsslinked tetrapeptide (A2pm->D-ala)) (middle of chain)  (cytosol)

227. murein D,D-carboxypeptidase (murein5px4p) (periplasm) (rxn08890), EC 3.4.16.4
   H2O + two disacharide linked murein units, pentapeptide crosslinked tetrapeptide (A2pm->D-ala) (middle of chain) <=> D-Alanine + two disacharide linked murein units, tetrapeptide corsslinked tetrapeptide (A2pm->D-ala) (middle of chain)  (cytosol)

228. murein D,D-carboxypeptidase (murein5px4px4p) (periplasm) (rxn08891), EC 3.4.16.4
   H2O + three disacharide linked murein units (pentapeptide crosslinked tetrapeptide (A2pm->D-ala) tetrapeptide corsslinked tetrapeptide (A2pm->D-ala)) (middle of chain) <=> D-Alanine + three disacharide linked murein units (tetrapeptide crosslinked tetrapeptide (A2pm->D-ala) & tetrapeptide corsslinked tetrapeptide (A2pm->D-ala)) (middle of chain)  (cytosol)

229. murein D,D-carboxypeptidase (murein5p5p) (periplasm) (rxn08892), EC 3.4.16.4
   H2O + two linked disacharide pentapeptide murein units (uncrosslinked, middle of chain) <=> D-Alanine + two linked disacharide pentapeptide and tetrapeptide murein units (uncrosslinked, middle of chain)  (cytosol)

230. murein D,D-carboxypeptidase (murein5p4p) (periplasm) (rxn08893), EC 3.4.16.4
   H2O + two linked disacharide pentapeptide and tetrapeptide murein units (uncrosslinked, middle of chain) <=> D-Alanine + two linked disacharide tetrapeptide murein units (uncrosslinked, middle of chain)  (cytosol)

231. murein D,D-carboxypeptidase (murein5p3p) (periplasm) (rxn08894), EC 3.4.16.4
   H2O + two linked disacharide pentapeptide and tripeptide murein units (uncrosslinked, middle of chain) <=> D-Alanine + two linked disacharide tetrapeptide and tripeptide murein units (uncrosslinked, middle of chain)  (cytosol)

232. murein L,D-carboxypeptidase (murein4p4p) (periplasm) (rxn08927), EC 3.4.17.13
   H2O + two linked disacharide tetrapeptide murein units (uncrosslinked, middle of chain) <=> D-Alanine + two linked disacharide tetrapeptide and tripeptide murein units (uncrosslinked, middle of chain)  (cytosol)

233. murein L,D-carboxypeptidase (murein4p3p) (periplasm) (rxn08929), EC 3.4.17.13
   H2O + two linked disacharide tetrapeptide and tripeptide murein units (uncrosslinked, middle of chain) <=> D-Alanine + two linked disacharide tripeptide murein units (uncrosslinked, middle of chain)  (cytosol)

234. murein D,D-endopeptidase (murein5px4p) (periplasm) (rxn08897)
   H2O + two disacharide linked murein units, pentapeptide crosslinked tetrapeptide (A2pm->D-ala) (middle of chain) <=> two linked disacharide pentapeptide and tetrapeptide murein units (uncrosslinked, middle of chain)  (cytosol)

235. 5'-ribonucleotide phosphohydrolase (rxn05050), EC 3.1.3.5
   H2O + 5'-Ribonucleotide => Phosphate + H+ + Ribonucleoside  (cytosol)

236. Chloride:hydrogen-peroxide oxidoreductase (rxn05762), EC 1.11.1.10
   H2O2 + 2 Cl- + 2 RH <=> 2 H2O + 2 RCl  (cytosol)

237. Dinucleotide nucleotidohydrolase (rxn05763), EC 3.6.1.9
   H2O + Dinucleotide => 2 Mononucleotide  (cytosol)

238. Acyl-CoA hydrolase (rxn05824), EC 3.1.2.18, 3.1.2.19, 3.1.2.20
   H2O + Acyl-CoA => CoA + Carboxylic acid + H+  (cytosol)

239. Aldehyde:NAD+ oxidoreductase (rxn05853), EC 1.2.1.3
   H2O + NAD + RCHO => NADH + Carboxylic acid + 2 H+  (cytosol)

240. 3-Acylpyruvate acylhydrolase (rxn05856), EC 3.7.1.5
   H2O + 3-Acylpyruvate => Pyruvate + Carboxylic acid + H+  (cytosol)

241. Secondary_alcohol:NAD+ oxidoreductase (rxn05872), EC 1.1.1.1
   NADH + H+ + Ketone => NAD + Secondary alcohol  (cytosol)

242. Carboxylic-ester hydrolase (rxn05878), EC 3.1.1.1
   H2O + Carboxylic ester => Carboxylic acid + Alcohol + H+  (cytosol)

243. Dethiobiotin:sulfur sulfurtransferase (rxn05927), EC 2.8.1.6
   2 S-Adenosyl-L-methionine + S + Dethiobiotin => 2 L-Methionine + BIOT + 2 5'-Deoxyadenosine  (cytosol)

244. Formate acetyltransferase-glycine (rxn06768), EC 1.97.1.4
   S-Adenosyl-L-methionine + Dihydroflavodoxin + [Formate C-acetyltransferase]-glycine <=> L-Methionine + 5'-Deoxyadenosine + Flavodoxin semiquinone + [Formate C-acetyltransferase]-glycin-2-yl radical  (cytosol)

245. Aminotransferase (rxn11347)
   L-Methionine + 3MOP <=> L-Isoleucine + 4-methylthio 2-oxobutyrate  (cytosol)

246. L-Histidinal:NAD+ oxidoreductase (rxn05934), EC 1.1.1.23
   2 NADH + H+ + L-Histidine => H2O + 2 NAD + L-Histidinal  (cytosol)

247. 2-Lysophosphatidylcholine acylhydrolase (rxn05962), EC 3.1.1.5
   2 H2O + Lecithin => 2 Carboxylic acid + 2 H+ + Glycerophosphocholine  (cytosol)

248. (S)-2-Hydroxy-acid:oxygen 2-oxidoreductase (rxn05979), EC 1.1.3.15
   O2 + (S)-2-Hydroxyacid => H2O2 + 2-Oxo acid  (cytosol)

249. rxn05778, EC 1.4.1.1, 1.4.1.2, 1.4.1.3, 1.4.1.4, 1.4.1.5, 1.4.1.7, 1.4.1.8, 1.4.1.9, 1.4.1.10, 1.4.1.12, 1.4.1.15, 1.4.1.19, 1.4.1.20
   NADH + NH3 + 2-Oxo acid => H2O + NAD + alpha-Amino acid  (cytosol)

250. rxn05779, EC 1.4.1.1, 1.4.1.2, 1.4.1.3, 1.4.1.4, 1.4.1.5, 1.4.1.7, 1.4.1.8, 1.4.1.9, 1.4.1.10, 1.4.1.12, 1.4.1.15, 1.4.1.19, 1.4.1.20
   NADPH + NH3 + 2-Oxo acid => H2O + NADP + alpha-Amino acid  (cytosol)

251. triacylglycerol acylhydrolase (rxn05990), EC 3.1.1.3, 3.1.1.34, 3.1.1.79
   H2O + Triglyceride => Carboxylic acid + H+ + 1,2-Diacyl-sn-glycerol  (cytosol)

252. 1,2-Diacyl-sn-glycerol acylhydrolase (rxn06218), EC 3.1.1.3
   H2O + 1,2-Diacyl-sn-glycerol => Carboxylic acid + H+ + 2-Glyceride  (cytosol)

253. acyl-[acyl-carrier-protein]:NAD+ oxidoreductase (rxn05994), EC 1.3.1.9
   NADH + H+ + trans-2,3-Dehydroacyl-[acyl-carrier protein] => NAD + Acyl-[acyl-carrier protein]  (cytosol)

254. NADH:ubiquinone oxidoreductase (rxn06108), EC 1.6.5.3
   NADH + H+ + Q => NAD + QH2  (cytosol)

255. Protein-tyrosine-phosphate phosphohydrolase (rxn06182), EC 3.1.3.48
   H2O + Protein tyrosine phosphate => Phosphate + H+ + Protein tyrosine  (cytosol)

256. rxn06285, EC 2.1.1.72
   S-Adenosyl-L-methionine + DNA adenine => S-Adenosyl-homocysteine + H+ + DNA 6-methylaminopurine  (cytosol)

257. tRNA-uridine uracilmutase (rxn06298), EC 5.4.99.12
   tRNA uridine => tRNA pseudouridine  (cytosol)

258. alpha-L-fucoside fucohydrolase (rxn06328), EC 3.2.1.51
   H2O + alpha-L-Fucoside => Alcohol + L-Fucose  (cytosol)

259. (3R)-3-Hydroxyacyl-CoA hydro-lyase (rxn06347), EC 4.2.1.17
   (R)-3-Hydroxyacyl-CoA <=> H2O + cis-2,3-Dehydroacyl-CoA  (cytosol)

260. rxn06394, EC 3.2.1.18
   H2O + GM3 => Neu5Ac + LacCer  (cytosol)

261. 5,10-Methylenetetrahydrofolate:tRNA-UpsiC (rxn06459), EC 2.1.1.74
   5-10-Methylenetetrahydrofolate + FADH2 + tRNA UpsiC => FAD + Tetrahydrofolate + tRNA TpsiC  (cytosol)

262. tRNA-guanine:queuine tRNA-ribosyltransferase (rxn06485), EC 2.4.2.29
   Base Q + tRNA guanine => H+ + Guanine + tRNA queuine  (cytosol)

263. Monoamide of a dicarboxylic acid amidohydrolase (rxn06489), EC 3.5.1.3
   H2O + Monoamide of a dicarboxylic acid => NH3 + Dicarboxylate  (cytosol)

264. (S)-2-haloacid halidohydrolase (rxn06500), EC 3.8.1.2, 3.8.1.10
   H2O + (S)-2-Haloacid <=> 2 H+ + Halide + (R)-2-Hydroxyacid  (cytosol)

265. Monocarboxylic acid amide amidohydrolase (rxn06522), EC 3.5.1.4
   H2O + Monocarboxylic acid amide => NH3 + Carboxylic acid  (cytosol)

266. S-(2-Hydroxyacyl)glutathione hydrolase (rxn06584), EC 3.1.2.6
   H2O + S-(2-Hydroxyacyl)glutathione => GSH + 2-Hydroxy carboxylate  (cytosol)

267. arsenate reductase (rxn08171), EC 1.20.4.1
   2 GSH + 2 H+ + Arsenate <=> H2O + Oxidized glutathione + Arsenite  (cytosol)

268. (5-Glutamyl)-peptide:amino-acid 5-glutamyltransferase (rxn06608), EC 2.3.2.2
   H+ + Amino acid + (5-L-Glutamyl)-peptide <=> Peptide + 5-L-Glutamyl amino acid  (cytosol)

269. (5-Glutamyl)-peptide:amino-acid 5-glutamyltransferase (rxn06817), EC 2.3.2.2
   H+ + Se-Methylselenocysteine + (5-L-Glutamyl)-peptide <=> 5-L-Glutamyl-Se-methylselenocysteine + Peptide  (cytosol)

270. S-Adenosyl-L-methionine:protein-L-isoaspartate O-methyltransferase (rxn06614), EC 2.1.1.77
   S-Adenosyl-L-methionine + Protein L-isoaspartate => S-Adenosyl-homocysteine + Protein L-isoaspartate methyl ester  (cytosol)

271. Aminoacyl-tRNA aminoacylhydrolase (rxn06624), EC 3.1.1.29
   H2O + N-Substituted aminoacyl-tRNA => H+ + tRNA + N-Substituted amino acid  (cytosol)

272. Digalactosyl-diacylglycerol galactohydrolase (rxn06701), EC 3.2.1.22
   H2O + DGDG => Galactose + MGDG  (cytosol)

273. rxn06760, EC 3.2.1.18
   H2O + GD1a => Neu5Ac + GM1  (cytosol)

274. D-Galactosyl-N-acetyl-D-galactosaminyl-(N-acetylneuraminyl)-D- (rxn06751), EC 3.2.1.23
   H2O + GM1 => Galactose + GM2  (cytosol)

275. rxn06752, EC 3.2.1.18
   H2O + GM2 => Neu5Ac + GA2  (cytosol)

276. Cyanoglycoside glucohydrolase (rxn06823), EC 3.2.1.21
   H2O + Cyanoglycoside => D-Glucose + Cyanohydrin  (cytosol)

277. rxn06889, EC 1.1.1.1
   cis-3-Chloro-2-propene-1-ol => 2 H+ + cis-3-Chloroallyl aldehyde  (cytosol)

278. rubredoxin:superoxide oxidoreductase (rxn06958), EC 1.15.1.2
   2 H+ + O2- + Reduced rubredoxin <=> H2O2 + Oxidized rubredoxin  (cytosol)

279. rxn07056, EC 3.5.1.1, 3.5.1.2, 3.5.1.3, 3.5.1.4, 3.5.1.5, 3.5.1.6, 3.5.1.12, 3.5.1.19, 3.5.1.20, 3.5.1.29, 3.5.1.30, 3.5.1.35, 3.5.1.38, 3.5.1.42, 3.5.1.43, 3.5.1.44
   H2O + Amide => NH3 + Carboxylic acid  (cytosol)

280. n-alkanal:NAD+ 2-oxidoreductase (rxn07246), EC 1.3.1.74
   NAD + n-Alkanal <=> NADH + H+ + Alk-2-enal  (cytosol)

281. n-alkanal:NADP+ 2-oxidoreductase (rxn07247), EC 1.3.1.74
   NADP + n-Alkanal <=> NADPH + H+ + Alk-2-enal  (cytosol)

282. NADH:quinone oxidoreductase (rxn07251), EC 1.6.5.2
   NADH + H+ + Chinone => NAD + Quinol  (cytosol)

283. 3-oxoacyl-[acyl-carrier-protein] reductase (n-C12:1) (rxn07987), EC 1.1.1.100
   NADPH + H+ + 3-oxo-cis-dodec-5-enoyl-[acyl-carrier protein] => NADP + (R)-3-hydroxy-cis-dodec-5-enoyl-[acyl-carrier protein]  (cytosol)

284. 3-oxoacyl-[acyl-carrier-protein] reductase (n-C14:1) (rxn07989), EC 1.1.1.100
   NADPH + H+ + 3-oxo-cis-myristol-7-eoyl-[acyl-carrier protein] => NADP + (R)-3-hydroxy-cis-myristol-7-eoyl-[acyl-carrier protein]  (cytosol)

285. 3-oxoacyl-[acyl-carrier-protein] reductase (n-C16:1) (rxn07991), EC 1.1.1.100
   NADPH + H+ + 3-oxo-cis-palm-9-eoyl-[acyl-carrier protein] => NADP + (R)-3-hydroxy-cis-palm-9-eoyl-[acyl-carrier protein]  (cytosol)

286. 3-oxoacyl-[acyl-carrier-protein] reductase (n-C18:0) (rxn07992), EC 1.1.1.100
   NADPH + H+ + 3-Oxooctadecanoyl-[acyl-carrier protein] => NADP + R-3-Hydroxyoctadecanoyl-acyl-carrierprotein-  (cytosol)

287. 3-oxoacyl-[acyl-carrier-protein] reductase (n-C18:1) (rxn07993), EC 1.1.1.100
   NADPH + H+ + 3-oxo-cis-vacc-11-enoyl-[acyl-carrier protein] => NADP + (R)-3-hydroxy-cis-vacc-11-enoyl-[acyl-carrier protein]  (cytosol)

288. 3-oxoacyl-[acyl-carrier-protein] reductase (n-C4:0) (rxn07994), EC 1.1.1.100
   NADPH + H+ + Acetoacetyl-ACP => NADP + (R)-3-Hydroxyacyl-[acyl-carrier protein]  (cytosol)

289. Arbutin 6-phosphate glucohydrolase (rxn08025), EC 3.2.1.86
   H2O + Arbutin-6P => D-glucose-6-phosphate + Quinol  (cytosol)

290. 4-amino-2-methyl-5-phosphomethylpyrimidine synthetase (rxn08131)
   H2O + NAD + AIR => NADH + 2 Formate + 4 H+ + 4-Amino-5-phosphomethyl-2-methylpyrimidine  (cytosol)

291. Biotin synthase (rxn08180), EC 2.8.1.6
   S-Adenosyl-L-methionine + S + Dethiobiotin => L-Methionine + H+ + BIOT + 5'-Deoxyadenosine  (cytosol)

292. diacylglycerol kinase (n-C12:0) (rxn08294), EC 2.7.1.107
   ATP + 1,2-Diacyl-sn-glycerol didodecanoyl => ADP + 1,2-didodecanoyl-sn-glycerol 3-phosphate  (cytosol)

293. diacylglycerol kinase (n-C14:0) (rxn08295), EC 2.7.1.107
   ATP + 1,2-Diacyl-sn-glycerol ditetradecanoyl => ADP + 1,2-ditetradecanoyl-sn-glycerol 3-phosphate  (cytosol)

294. diacylglycerol kinase (n-C14:1) (rxn08296), EC 2.7.1.107
   ATP + 1,2-Diacyl-sn-glycerol ditetradec-7-enoyl => ADP + 1,2-ditetradec-7-enoyl-sn-glycerol 3-phosphate  (cytosol)

295. diacylglycerol kinase (n-C16:0) (rxn08297), EC 2.7.1.107
   ATP + 1,2-Diacyl-sn-glycerol dihexadecanoyl => ADP + 1,2-dihexadecanoyl-sn-glycerol 3-phosphate  (cytosol)

296. diacylglycerol kinase (n-C16:1) (rxn08298), EC 2.7.1.107
   ATP + 1,2-Diacyl-sn-glycerol dihexadec-9-enoyl => ADP + 1,2-dihexadec-9-enoyl-sn-glycerol 3-phosphate  (cytosol)

297. diacylglycerol kinase (n-C18:0) (rxn08299), EC 2.7.1.107
   ATP + 1,2-Diacyl-sn-glycerol dioctadecanoyl => ADP + 1,2-dioctadecanoyl-sn-glycerol 3-phosphate  (cytosol)

298. diacylglycerol kinase (n-C18:1) (rxn08300), EC 2.7.1.107
   ATP + 1,2-Diacyl-sn-glycerol dioctadec-11-enoyl => ADP + 1,2-dioctadec-11-enoyl-sn-glycerol 3-phosphate  (cytosol)

299. enoyl-[acyl-carrier-protein] reductase (NADH) (n-C12:1) (rxn08386), EC 1.3.1.9
   NADH + H+ + trans-3-cis-5-dodecenoyl-[acyl-carrier protein] => NAD + cis-dodec-5-enoyl-[acyl-carrier protein]  (cytosol)

300. enoyl-[acyl-carrier-protein] reductase (NADH) (n-C14:1) (rxn08390), EC 1.3.1.9
   NADH + H+ + trans-3-cis-7-myristoleoyl-[acyl-carrier protein] => NAD + Tetradecenoyl-ACP  (cytosol)

301. enoyl-[acyl-carrier-protein] reductase (NADH) (n-C16:1) (rxn08394), EC 1.3.1.9
   NADH + H+ + trans-3-cis-9-palmitoleoyl-[acyl-carrier protein] => NAD + Hexadecenoyl-ACP  (cytosol)

302. enoyl-[acyl-carrier-protein] reductase (NADH) (n-C18:0) (rxn08396), EC 1.3.1.9
   NADH + H+ + trans-octadec-2-enoyl-[acyl-carrier protein] => NAD + Octadecanoyl-ACP  (cytosol)

303. enoyl-[acyl-carrier-protein] reductase (NADH) (n-C18:1) (rxn08398), EC 1.3.1.9
   NADH + H+ + trans-3-cis-11-vacceoyl-[acyl-carrier protein] => NAD + Octadecenoyl-ACP  (cytosol)

304. 3-hydroxyacyl-CoA dehydratase (3-hydroxyoctadecanoyl-CoA) (rxn08413), EC 4.2.1.17
   H2O + (2E)-Octadecenoyl-CoA => (S)-3-Hydroxyoctadecanoyl-CoA  (cytosol)

305. Glycerophosphodiester phosphodiesterase (Glycerophosphoserine) (rxn08668), EC 3.1.4.46
   H2O + Glycerophosphoserine => L-Serine + Glycerol-3-phosphate  (cytosol)

306. Lysophospholipase L1 (2-acylglycerophosphoethanolamine, n-C12:0) (periplasm) (rxn08803), EC 3.1.1.5
   H2O + 1-Acyl-sn-glycero-3-phosphoethanolamine dodecanoyl => H+ + Glycerophosphoethanolamine + ddca  (cytosol)

307. Lysophospholipase L1 (2-acylglycerophosphoethanolamine, n-C14:0) (periplasm) (rxn08804), EC 3.1.1.5
   H2O + 1-Acyl-sn-glycero-3-phosphoethanolamine tetradecanoyl => H+ + Glycerophosphoethanolamine + Myristic acid  (cytosol)

308. Lysophospholipase L1 (2-acylglycerophosphoethanolamine, n-C14:1) (periplasm) (rxn08805), EC 3.1.1.5
   H2O + 1-Acyl-sn-glycero-3-phosphoethanolamine tetradec-7-enoyl => H+ + Glycerophosphoethanolamine + tetradecenoate  (cytosol)

309. Lysophospholipase L1 (2-acylglycerophosphoethanolamine, n-C16:0) (periplasm) (rxn08806), EC 3.1.1.5
   H2O + 1-Acyl-sn-glycero-3-phosphoethanolamine hexadecanoyl => H+ + Palmitate + Glycerophosphoethanolamine  (cytosol)

310. Lysophospholipase L1 (2-acylglycerophosphoethanolamine, n-C16:1) (periplasm) (rxn08807), EC 3.1.1.5
   H2O + 1-Acyl-sn-glycero-3-phosphoethanolamine hexadec-9-enoyl => H+ + Glycerophosphoethanolamine + hexadecenoate  (cytosol)

311. Lysophospholipase L1 (2-acylglycerophosphoethanolamine, n-C18:0) (periplasm) (rxn08808), EC 3.1.1.5
   H2O + H+ + L-2-Lysophosphatidylethanolamine => Glycerophosphoethanolamine + ocdca  (cytosol)

312. Lysophospholipase L1 (2-acylglycerophosphoethanolamine, n-C18:1) (periplasm) (rxn08809), EC 3.1.1.5
   H2O + L-2-Lysophosphatidylethanolamine => H+ + Glycerophosphoethanolamine + octadecenoate  (cytosol)

313. Lysophospholipase L1 (2-acylglycerophosphoglycerol, n-C12:0) (periplasm) (rxn08810), EC 3.1.1.5
   H2O + 1-Acyl-sn-glycero-3-phosphoglycerol dodecanoyl => H+ + ddca + Glycerophosphoglycerol  (cytosol)

314. Glycerophosphodiester phosphodiesterase (Glycerophosphoglycerol) (rxn08669), EC 3.1.4.46
   H2O + Glycerophosphoglycerol => Glycerol-3-phosphate + Glycerol  (cytosol)

315. Lysophospholipase L1 (2-acylglycerophosphoglycerol, n-C14:0) (periplasm) (rxn08811), EC 3.1.1.5
   H2O + 1-Acyl-sn-glycero-3-phosphoglycerol tetradecanoyl => H+ + Glycerophosphoglycerol + Myristic acid  (cytosol)

316. Lysophospholipase L1 (2-acylglycerophosphoglycerol, n-C14:1) (periplasm) (rxn08812), EC 3.1.1.5
   H2O + 1-Acyl-sn-glycero-3-phosphoglycerol tetradec-7-enoyl => H+ + Glycerophosphoglycerol + tetradecenoate  (cytosol)

317. Lysophospholipase L1 (2-acylglycerophosphoglycerol, n-C16:0) (periplasm) (rxn08813), EC 3.1.1.5
   H2O + 1-Acyl-sn-glycero-3-phosphoglycerol hexadecanoyl => H+ + Palmitate + Glycerophosphoglycerol  (cytosol)

318. Lysophospholipase L1 (2-acylglycerophosphoglycerol, n-C16:1) (periplasm) (rxn08814), EC 3.1.1.5
   H2O + 1-Acyl-sn-glycero-3-phosphoglycerol hexadec-9-enoyl => H+ + Glycerophosphoglycerol + hexadecenoate  (cytosol)

319. Lysophospholipase L1 (2-acylglycerophosphoglycerol, n-C18:0) (periplasm) (rxn08815), EC 3.1.1.5
   H2O + 1-Acyl-sn-glycero-3-phosphoglycerol octadecanoyl => H+ + ocdca + Glycerophosphoglycerol  (cytosol)

320. Lysophospholipase L1 (2-acylglycerophosphoglycerol, n-C18:1) (periplasm) (rxn08816), EC 3.1.1.5
   H2O + 1-Acyl-sn-glycero-3-phosphoglycerol octadec-11-enoyl => H+ + Glycerophosphoglycerol + octadecenoate  (cytosol)

321. Lysophospholipase L2 (2-acylglycerophosphotidate, n-C12:0) (rxn08817), EC 3.1.1.5
   H2O + 2-dodecanoyl-sn-glycerol 3-phosphate => H+ + Glycerol-3-phosphate + ddca  (cytosol)

322. Lysophospholipase L2 (2-acylglycerophosphotidate, n-C14:0) (rxn08818), EC 3.1.1.5
   H2O + 2-tetradecanoyl-sn-glycerol 3-phosphate => H+ + Glycerol-3-phosphate + Myristic acid  (cytosol)

323. Lysophospholipase L2 (2-acylglycerophosphotidate, n-C14:1) (rxn08819), EC 3.1.1.5
   H2O + 2-tetradec-7-enoyl-sn-glycerol 3-phosphate => H+ + Glycerol-3-phosphate + tetradecenoate  (cytosol)

324. Lysophospholipase L2 (2-acylglycerophosphotidate, n-C16:0) (rxn08820), EC 3.1.1.5
   H2O + 2-hexadecanoyl-sn-glycerol 3-phosphate => H+ + Glycerol-3-phosphate + Palmitate  (cytosol)

325. Lysophospholipase L2 (2-acylglycerophosphotidate, n-C16:1) (rxn08821), EC 3.1.1.5
   H2O + 2-hexadec-9-enoyl-sn-glycerol 3-phosphate => H+ + Glycerol-3-phosphate + hexadecenoate  (cytosol)

326. Lysophospholipase L2 (2-acylglycerophosphotidate, n-C18:0) (rxn08822), EC 3.1.1.5
   H2O + 2-octadecanoyl-sn-glycerol 3-phosphate => H+ + Glycerol-3-phosphate + ocdca  (cytosol)

327. Lysophospholipase L2 (2-acylglycerophosphotidate, n-C18:1) (rxn08823), EC 3.1.1.5
   H2O + 2-octadec-11-enoyl-sn-glycerol 3-phosphate => H+ + Glycerol-3-phosphate + octadecenoate  (cytosol)

328. Lysophospholipase L2 (2-acylglycerophosphoethanolamine, n-C12:0) (rxn08838), EC 3.1.1.5
   H2O + 2-Acyl-sn-glycero-3-phosphoethanolamine dodecanoyl => H+ + Glycerophosphoethanolamine + ddca  (cytosol)

329. Lysophospholipase L2 (2-acylglycerophosphoethanolamine, n-C14:0) (rxn08839), EC 3.1.1.5
   H2O + 2-Acyl-sn-glycero-3-phosphoethanolamine tetradecanoyl => H+ + Glycerophosphoethanolamine + Myristic acid  (cytosol)

330. Lysophospholipase L2 (2-acylglycerophosphoethanolamine, n-C14:1) (rxn08840), EC 3.1.1.5
   H2O + 2-Acyl-sn-glycero-3-phosphoethanolamine tetradec-7-enoyl => H+ + Glycerophosphoethanolamine + tetradecenoate  (cytosol)

331. Lysophospholipase L2 (2-acylglycerophosphoethanolamine, n-C16:0) (rxn08841), EC 3.1.1.5
   H2O + 2-Acyl-sn-glycero-3-phosphoethanolamine (n-C16:0) => H+ + Palmitate + Glycerophosphoethanolamine  (cytosol)

332. Lysophospholipase L2 (2-acylglycerophosphoethanolamine, n-C16:1) (rxn08842), EC 3.1.1.5
   H2O + 2-Acyl-sn-glycero-3-phosphoethanolamine hexadec-9-enoyl => H+ + Glycerophosphoethanolamine + hexadecenoate  (cytosol)

333. Lysophospholipase L2 (2-acylglycerophosphoethanolamine, n-C18:0) (rxn08843), EC 3.1.1.5
   H2O + 2-Acyl-sn-glycero-3-phosphoethanolamine (n-C18:0) => H+ + Glycerophosphoethanolamine + ocdca  (cytosol)

334. Lysophospholipase L2 (2-acylglycerophosphoethanolamine, n-C18:1) (rxn08844), EC 3.1.1.5
   H2O + 2-Acyl-sn-glycero-3-phosphoethanolamine octadec-11-enoyl => H+ + Glycerophosphoethanolamine + octadecenoate  (cytosol)

335. Lysophospholipase L2 (2-acylglycerophosphoglycerol, n-C12:0) (rxn08845), EC 3.1.1.5
   H2O + 2-Acyl-sn-glycero-3-phosphoglycerol dodecanoyl => H+ + ddca + Glycerophosphoglycerol  (cytosol)

336. Lysophospholipase L2 (2-acylglycerophosphoglycerol, n-C14:0) (rxn08846), EC 3.1.1.5
   H2O + 2-Acyl-sn-glycero-3-phosphoglycerol tetradecanoyl => H+ + Glycerophosphoglycerol + Myristic acid  (cytosol)

337. Lysophospholipase L2 (2-acylglycerophosphoglycerol, n-C14:1) (rxn08847), EC 3.1.1.5
   H2O + 2-Acyl-sn-glycero-3-phosphoglycerol tetradec-7-enoyl => H+ + Glycerophosphoglycerol + tetradecenoate  (cytosol)

338. Lysophospholipase L2 (2-acylglycerophosphoglycerol, n-C16:0) (rxn08848), EC 3.1.1.5
   H2O + 2-Acyl-sn-glycero-3-phosphoglycerol hexadecanoyl => H+ + Palmitate + Glycerophosphoglycerol  (cytosol)

339. Lysophospholipase L2 (2-acylglycerophosphoglycerol, n-C16:1) (rxn08849), EC 3.1.1.5
   H2O + 2-Acyl-sn-glycero-3-phosphoglycerol hexadec-9-enoyl => H+ + Glycerophosphoglycerol + hexadecenoate  (cytosol)

340. Lysophospholipase L2 (2-acylglycerophosphoglycerol, n-C18:0) (rxn08850), EC 3.1.1.5
   H2O + 2-Acyl-sn-glycero-3-phosphoglycerol octadecanoyl => H+ + ocdca + Glycerophosphoglycerol  (cytosol)

341. Lysophospholipase L2 (2-acylglycerophosphoglycerol, n-C18:1) (rxn08851), EC 3.1.1.5
   H2O + 2-Acyl-sn-glycero-3-phosphoglycerol octadec-11-enoyl => H+ + Glycerophosphoglycerol + octadecenoate  (cytosol)

342. Lysyl-tRNA synthetase (rxn08857), EC 6.1.1.6
   ATP + L-Lysine + H+ + tRNA(Lys) => PPi + AMP + L-Lysine-tRNA (Lys)  (cytosol)

343. murein L,D-carboxypeptidase (murein5px4p) (periplasm) (rxn08926), EC 3.4.17.13
   H2O + two disacharide linked murein units, pentapeptide crosslinked tetrapeptide (A2pm->D-ala) (middle of chain) <=> Ala-Ala + two disacharide linked murein units, tripeptide crosslinked tetrapeptide (A2pm->D-ala) (middle of chain)  (cytosol)

344. murein L,D-carboxypeptidase (murein5p5p) (periplasm) (rxn08928), EC 3.4.17.13
   H2O + two linked disacharide pentapeptide murein units (uncrosslinked, middle of chain) <=> Ala-Ala + two linked disacharide pentapeptide and tripeptide murein units (uncrosslinked, middle of chain)  (cytosol)

345. murein L,D-carboxypeptidase (murein5px3p) (periplasm) (rxn08930), EC 3.4.17.13
   H2O + two disacharide linked murein units, pentapeptide corsslinked tripeptide (A2pm->A2pm) (middle of chain) <=> Ala-Ala + two disacharide linked murein units, tripeptide crosslinked tripeptide (A2pm->A2pm) (middle of chain)  (cytosol)

346. 5'-nucleotidase (dIMP) (rxn09010), EC 3.1.3.5
   H2O + dIMP => Phosphate + H+ + Deoxyinosine  (cytosol)

347. Nucleoside triphosphate tripolyhydrolase (rxn09016), EC 3.1.5.1
   H2O + GTP => H+ + Guanosine + Triphosphate  (cytosol)

348. polyphosphate kinase (rxn09176), EC 2.7.4.1
   ATP + Phosphate + H+ <=> ADP + PPi  (cytosol)

349. Sulfate adenyltransferase (rxn09240), EC 2.7.7.4
   H2O + ATP + GTP + Sulfate => Phosphate + PPi + GDP + APS  (cytosol)

350. UDP-N-acetyl-D-glucosamine pyrophosphohydrolase (periplasm) (rxn09341), EC 3.6.1.45
   H2O + UDP-N-acetylglucosamine => UMP + N-Acetyl-D-glucosamine1-phosphate  (cytosol)

351. N-acetyl-D-glucosamine 1-phosphatase (periplasm) (rxn08038), EC 3.1.3.10
   H2O + N-Acetyl-D-glucosamine1-phosphate => Phosphate + H+ + N-Acetyl-D-glucosamine  (cytosol)

352. UDPgalactose pyrophosphohydrolase (rxn09348), EC 3.6.1.45
   H2O + UDP-galactose => UMP + D-Galactose 1-phosphate  (cytosol)

353. D-galactose 1-phosphatase (rxn08571), EC 3.1.3.10
   H2O + D-Galactose 1-phosphate => Phosphate + H+ + Galactose  (cytosol)

354. UDP-D-glucuronate pyrophosphohydrolase (periplasm) (rxn09355), EC 3.6.1.45
   H2O + UDPglucuronate => UMP + D-Glucuronate 1-phosphate  (cytosol)

355. L-sorbitol dehydrogenase (L-sorbose-producing) (rxn09395), EC 1.1.1.14
   NADH + H+ + L-Sorbose => NAD + D-Gulitol  (cytosol)

356. 1,4-alpha-glucan branching enzyme (rxn09399), EC 2.4.1.18
   Amylose <=> Glycogen  (cytosol)

357. cpd00155 phosphorylase (rxn05740), EC 2.4.1.1
   Phosphate + H+ + Glycogen <=> Glucose-1-phosphate + glycogen(n-1)  (cytosol)

358. glycogen phosphorylase (rxn10363), EC 2.4.1.1
   Phosphate + H+ + branching glycogen <=> Glucose-1-phosphate + glycogen(n-1)branch  (cytosol)

359. glycogen synthase (ADPGlc) (rxn08615), EC 2.4.1.21
   ADPglucose + glycogen(n-1) <=> ADP + Glycogen  (cytosol)

360. 1,4-alpha-glucan branching enzyme (glycogen -> bglycogen) (rxn08605), EC 2.4.1.18
   Glycogen <=> branching glycogen  (cytosol)

361. glutamate-5-semialdehyde dehydrogenase (rxn09412), EC 1.2.1.41
   NADH + L-Glutamyl 5-phosphate <=> NAD + Phosphate + L-Glutamate5-semialdehyde  (cytosol)

362. 3-hydroxyacyl-CoA dehydratase (3-hydroxyhexacosyl-CoA), peroxisomal (rxn09473), EC 4.2.1.17
   H2O + trans-Hexacos-2-enoyl-CoA <=> (S)-3-Hydroxyhexacosyl-CoA  (cytosol)

363. biotin synthase (rxn09531), EC 2.8.1.6
   S + Dethiobiotin => 2 H+ + BIOT  (cytosol)

364. mevalonate kinase (gtp) (rxn09615), EC 2.7.1.36
   GTP + Mevalonic acid => GDP + 5-phosphomevalonate  (cytosol)

365. cytosine 5-methyltransferase (rxn09888), EC 2.1.1.37
   S-Adenosyl-L-methionine + Cytosine => S-Adenosyl-homocysteine + H+ + 5-Methylcytosine  (cytosol)

366. dihydroxy-acid dehydratase (2,3-dihydroxy-3-methylpentanoate) (rxn09889), EC 4.2.1.9
   2,3-Dihydroxy-3-methylvalerate => H2O + (R)-2-Oxo-3-methylpentanoate  (cytosol)

367. alpha-amylase (rxn09952), EC 3.2.1.1
   Starch <=> Dextrin  (cytosol)

368. alpha-N-arabinofuranosidase (rxn09988), EC 3.2.1.55
   2 H2O + Arabinan <=> 3 L-Arabinose  (cytosol)

369. Salicin 6-phosphate glucohydrolase (rxn09992), EC 3.2.1.86
   H2O + Salicin-6P => D-glucose-6-phosphate + Saligenin  (cytosol)

370. xylan 1,4-beta-xylosidase (rxn09995), EC 3.2.1.37
   H2O + 1,4-beta-D-Xylan <=> Xylose  (cytosol)

371. dCMP deaminase (CMP) (rxn10054), EC 3.5.4.12
   H2O + CMP + H+ => NH3 + UMP  (cytosol)

372. NAD kinase (GTP) (rxn10056), EC 2.7.1.23
   NAD + GTP => NADP + GDP  (cytosol)

373. NAD kinase (dGTP) (rxn10058), EC 2.7.1.23
   NAD + dGTP => NADP + dGDP  (cytosol)

374. NAD kinase (dTTP) (rxn10060), EC 2.7.1.23
   NAD + TTP => NADP + dTDP  (cytosol)

375. 2,3-diketo-5-methylthio-1-phosphopentane degradation reaction (rxn10075)
   3 H2O + 2,3-diketo5-methylthio-1-phosphopentane => Phosphate + Formate + 7 H+ + 4-methylthio 2-oxobutyrate  (cytosol)

376. cob(I)alamin adenosyltransferase (rxn10091), EC 2.5.1.17
   H2O + ATP + Cbl <=> Phosphate + PPi + Calomide  (cytosol)

377. isoheptadecanoyl-Diacylglycerol kinase (rxn10253), EC 2.7.1.107
   ATP + 1,2-Diisoheptadecanoyl-sn-glycerol => ADP + 1,2-diisoheptadecanoyl-sn-glycerol 3-phosphate  (cytosol)

378. anteisoheptadecanoyl-Diacylglycerol kinase (rxn10254), EC 2.7.1.107
   ATP + 1,2-Dianteisoheptadecanoyl-sn-glycerol => ADP + 1,2-dianteisoheptadecanoyl-sn-glycerol 3-phosphate  (cytosol)

379. isotetradecanoyl-Diacylglycerol kinase (rxn10255), EC 2.7.1.107
   ATP + 1,2-Diisotetradecanoyl-sn-glycerol => ADP + 1,2-diisotetradecanoyl-sn-glycerol 3-phosphate  (cytosol)

380. isopentadecanoyl-Diacylglycerol kinase (rxn10256), EC 2.7.1.107
   ATP + 1,2-Diisopentadecanoyl-sn-glycerol => ADP + 1,2-diisopentadecanoyl-sn-glycerol 3-phosphate  (cytosol)

381. anteisopentadecanoyl-Diacylglycerol kinase (rxn10257), EC 2.7.1.107
   ATP + 1,2-Dianteisopentadecanoyl-sn-glycerol => ADP + 1,2-dianteisopentadecanoyl-sn-glycerol 3-phosphate  (cytosol)

382. isohexadecanoyl-Diacylglycerol kinase (rxn10258), EC 2.7.1.107
   ATP + 1,2-Diisohexadecanoyl-sn-glycerol => ADP + 1,2-diisohexadecanoyl-sn-glycerol 3-phosphate  (cytosol)

383. Ferrochelatase (rxn10790)
   Protoporphyrin + Iron(II) mycobactin T <=> Heme + 2 H+ + mycobactin T  (cytosol)

384. ferrochelatase (rxn12218)
   Fe2+ + Protoporphyrin <=> Heme + 2 H+  (cytosol)

385. Mycobactin Fe transfer (rxn10798)
   Iron(II) mycobactin T <=> Fe2+ + mycobactin T  (cytosol)

386. S-Adenosyl-L-methionine:tRNA (guanine-N1-)-methyltransferase (rxn11548), EC 2.1.1.31
   S-Adenosyl-L-methionine + tRNA guanine => S-Adenosyl-homocysteine + H+ + tRNA containing N1-methylguanine  (cytosol)

387. rxn11599, EC 3.5.2.6
   H2O + Penicillin G => H+ + Benzylpenicilloic acid  (cytosol)

388. adenine phosphoribosyltransferase (rxn12778), EC 2.4.2.7
   PPi + AICAR <=> PRPP + C04051  (cytosol)

389. Gly-Cys aminopeptidase (rxn12844), EC 3.4.11.2
   H2O + Gly-Cys => Glycine + L-Cysteine  (cytosol)

390. Gly-Leu aminopeptidase (rxn12845), EC 3.4.11.2
   H2O + Gly-Leu => Glycine + L-Leucine  (cytosol)

391. Gly-Phe aminopeptidase (rxn12846), EC 3.4.11.2
   H2O + Gly-Phe => Glycine + L-Phenylalanine  (cytosol)

392. Gly-Try aminopeptidase (rxn12847), EC 3.4.11.2
   H2O + Gly-Tyr => Glycine + L-Tyrosine  (cytosol)

393. Spermidine synthase (rxn13085)
   S-Adenosyl-L-methionine + Putrescine => CO2 + 5-Methylthioadenosine + Spermidine  (cytosol)

394. 3-Hydroxybutyryl-CoA-hydratase (rxn13420)
   H2O + Crotonyl-CoA <=> 3-Hydroxybutyryl-CoA  (cytosol)

395. 3-Hydroxybutyryl-CoA-reductase (rxn13421)
   NAD + 3-Hydroxybutyryl-CoA <=> NADH + H+ + Acetoacetyl-CoA  (cytosol)

396. ferredoxin-NADP reductase (rxn13705), EC 1.18.1.2
   NADP + H+ + ferrodoxin (reduced form 4:2) <=> NADPH + ferrodoxin (oxidized form 4:2)  (cytosol)

397. Peptidoglycan subunit synthesis (rxn13936)
   2 Undecaprenyl-diphospho-N-acetylmuramoyl--N-acetylglucosamine-L-ala-D-glu-meso-2-6-diaminopimeloyl-D-ala-D-ala => 2 H+ + 2 Bactoprenyl diphosphate + two linked disacharide pentapeptide murein units (uncrosslinked, middle of chain)  (cytosol)

398. [enzyme]-S-sulfanylcysteine:tRNA-uridine sulfurtransferase(ATP-hydrolysing) (rxn14132), EC 2.8.1.4
   ATP + tRNA uridine + C15812 <=> PPi + AMP + C15811 + tRNA containing s2U  (cytosol)

399. N-acyl-L-homoserine-lactone lactonohydrolase (rxn14399), EC 3.1.1.81
   H2O + N-Acyl-L-homoserine lactone <=> N-Acyl-L-homoserine  (cytosol)

400. Dolichyl-phosphate-D-mannose:protein O-D-mannosyltransferase (rxn06575), EC 2.4.1.109
   Dolichyl phosphate + O-D-Mannosylprotein => H+ + Protein + Dolichyl phosphate D-mannose  (cytosol)

401. Dolichyl-phosphate-D-mannose:protein O-D-mannosyltransferase (rxn11590), EC 2.4.1.109
   Protein serine + Dolichyl phosphate D-mannose <=> Dolichyl phosphate + O-D-Mannosylprotein  (cytosol)

402. indolepyruvate ferredoxin oxidoreductase (hydroxyphenylpyvurate) (rxn10563)
   CoA + p-hydroxyphenylpyruvate + 2 ferredoxin (oxidized) 2[4Fe-4S] <=> CO2 + H+ + 4-Hydroxyphenylacetyl-CoA + 2 ferredoxin (reduced) 2[4Fe-4S]  (cytosol)

403. Ech Hydrogenase (rxn13768)
   ferredoxin (reduced) 2[4Fe-4S] <=> ferredoxin (oxidized) 2[4Fe-4S]  (cytosol)